Organism: Lupinus albus
Source: MapMan bin assignment (PLAZA 5.0)

Component SWIB (3):
Lalb_Chr05g0210761, Lalb_Chr05g0215071, Lalb_Chr16g0380361

MapMan bin: Chromatin organisation > organelle machinery > SWI-B chromatin-remodeling complexes
Identifier: 12.6.1
Parent bin: Chromatin organisation > organelle machinery
Child terms with annotated genes: Chromatin organisation > organelle machinery > SWI-B chromatin-remodeling complexes > component SWIB (3)
